Protoheme biosynthesis in Streptomyces pratensis ATCC 33331

Class: Porphyrin-containing compound metabolism. Proteins placed by automatic annotation (unreviewed entries).

Member: coproporphyrinogen III oxidase (coproporphyrin-forming) (EC 1.3.3.15). Genes: Sfla_1210 (A0A8D3WHQ0)
  coproporphyrinogen III + 3 O2 = coproporphyrin III + 3 H2O2 [RHEA:43436]
Member: coproporphyrin ferrochelatase (EC 4.99.1.9). Genes: cpfC (Sfla_1509, A0A8D3WEE0)
  Fe-coproporphyrin III + 2 H(+) = coproporphyrin III + Fe(2+) [RHEA:49572]
